Protein lipoylation via endogenous pathway in Dipodomys ordii

Class: Protein modification. Proteins placed by automatic annotation (unreviewed entries).

Sub-pathway: protein N(6)-(lipoyl)lysine from octanoyl-[acyl-carrier-protein]
Step 1 of 2: lipoyl(octanoyl) transferase (EC 2.3.1.181). Genes: Lipt2 (A0A1S3F107)
  octanoyl-[ACP] + L-lysyl-[protein] = N(6)-octanoyl-L-lysyl-[protein] + holo-[ACP] + H(+) [RHEA:17665]
